Purine biosynthesis in Rasiella rasia RR4-40

Genome GCF_011044175.1 (Bacteroidota); 16 of 20 orthologous groups present.

- PurF, Glutamine phosphoribosylpyrophosphate amidotransferase (COG0034; EC 2.4.2.14): G5B37_RS09655 (WP_164679830.1, 632 aa)
- PurD, Phosphoribosylamine-glycine ligase (COG0151; EC 6.3.4.13): G5B37_RS10280 (WP_164679947.1, 422 aa)
- PurN, Folate-dependent phosphoribosylglycinamide formyltransferase (COG0299; EC 2.1.2.2): G5B37_RS09640 (WP_164679827.1, 189 aa)
- PurT, Formate-dependent phosphoribosylglycinamide formyltransferase (COG0027; EC 2.1.2.-): G5B37_RS12970 (WP_164680451.1, 387 aa)
- PurL1, Phosphoribosylformylglycinamidine (FGAM) synthase, synthetase domain (COG0046; EC 6.3.5.3): G5B37_RS14635 (WP_164680754.1, 1225 aa)
- PurL2, Phosphoribosylformylglycinamidine (FGAM) synthase, glutamine amidotransferase domain (COG0047; EC 6.3.5.3): G5B37_RS14635 (WP_164680754.1, 1225 aa)
- PurM, Phosphoribosylaminoimidazole (AIR) synthetase (COG0150; EC 6.3.3.1): G5B37_RS13510 (WP_164680554.1, 393 aa)
- PurK, Phosphoribosylaminoimidazole carboxylase (NCAIR synthetase) (COG0026; EC 6.3.4.18): G5B37_RS12515 (WP_164680366.1, 386 aa)
- PurE, Phosphoribosylcarboxyaminoimidazole (NCAIR) mutase (COG0041; EC 5.4.99.18): G5B37_RS12510 (WP_164680365.1, 163 aa)
- PurC, Phosphoribosylaminoimidazole-succinocarboxamide (SAICAR) synthase (COG0152; EC 6.3.2.6): G5B37_RS01585 (WP_164678311.1, 316 aa)
- PurB, Adenylosuccinate lyase (COG0015; EC 4.3.2.2): G5B37_RS14835 (WP_164680792.1, 447 aa)
- PurH, Phosphoribosylaminoimidazolecarboxamide formyltransferase (AICAR transformylase) (COG0138; EC 2.1.2.3): G5B37_RS07340 (WP_164679397.1, 510 aa)
- PurA, Adenylosuccinate synthase (COG0104; EC 6.3.4.4): G5B37_RS00050 (WP_164678013.1, 423 aa)
- GuaB, IMP dehydrogenase/GMP reductase (COG0516; EC 1.1.1.205): G5B37_RS04840 (WP_164678941.1, 490 aa)
- GuaA1, GMP synthase, glutamine amidotransferase domain (COG0518; EC 6.3.5.2): G5B37_RS05220 (WP_164679012.1, 509 aa)
- GuaA2, GMP synthase, PP-ATPase domain/subunit (COG0519; EC 6.3.5.2): G5B37_RS05220 (WP_164679012.1, 509 aa)
Not found in this genome: PurU (COG0788), PurS (COG1828), PurP (COG1759), PurO (COG3363)
